Organism: Gossypium gossypioides. Proteins placed by automatic annotation (unreviewed entries).

Member: aldose 1-epimerase (EC 5.1.3.3). Genes: Gogos_012649 (A0A7J9BT58), Gogos_014149 (A0A7J9BXV4)
  alpha-D-glucose = beta-D-glucose [RHEA:10264]
Member: hexokinase (EC 2.7.1.1). Genes: Gogos_004430 (A0A7J9CGB9)
  a D-hexose + ATP = a D-hexose 6-phosphate + ADP + H(+) [RHEA:22740]
  D-fructose + ATP = D-fructose 6-phosphate + ADP + H(+) [RHEA:16125]
Other members. Genes: Gogos_011807 (A0A7J9BQL2), Gogos_014284 (A0A7J9BY39), Gogos_002926 (A0A7J9CKB2), Gogos_002927 (A0A7J9CL04), Gogos_001515 (A0A7J9CVZ1)

Pathway: hexose metabolism (carbohydrate metabolism) in Gossypium gossypioides.
